# Histidine metabolism - Alkalihalophilus pseudofirmus
KEGG pathway bpf00340
Organism: Alkalihalophilus pseudofirmus (Prokaryotes > Bacteria > Bacilli > Alkalihalophilus)
Genes are placed on KEGG's reference pathway by orthology. The organism may not use every step.
Class: Metabolism > Amino acid metabolism

## Histidine biosynthesis, PRPP => histidine (module M00026, complete in this genome)
1) 5-Phospho-alpha-D-ribose 1-diphosphate <=> 1-(5-Phospho-D-ribosyl)-ATP. 1-(5-Phospho-D-ribosyl)-ATP + Diphosphate <=> ATP + 5-Phospho-alpha-D-ribose 1-diphosphate (R01071, EC 2.4.2.17). Catalysed by ATP phosphoribosyltransferase: hisG (BpOF4_05385); ATP phosphoribosyltransferase regulatory subunit: hisZ (BpOF4_05390).
2) 1-(5-Phospho-D-ribosyl)-ATP => Phosphoribosyl-AMP. 1-(5-Phospho-D-ribosyl)-ATP + H2O <=> Phosphoribosyl-AMP + Diphosphate (R04035, EC 3.6.1.31). Catalysed by phosphoribosyl-AMP cyclohydrolase / phosphoribosyl-ATP pyrophosphohydrolase: hisI (BpOF4_05355).
3) Phosphoribosyl-AMP => 5-(5-Phospho-D-ribosylaminoformimino)-1-(5-phosphoribosyl)-imidazole-4-carboxamide. Phosphoribosyl-AMP + H2O <=> 5-(5-Phospho-D-ribosylaminoformimino)-1-(5-phosphoribosyl)-imidazole-4-carboxamide (R04037, EC 3.5.4.19). Catalysed by phosphoribosyl-AMP cyclohydrolase / phosphoribosyl-ATP pyrophosphohydrolase: hisI.
4) 5-(5-Phospho-D-ribosylaminoformimino)-1-(5-phosphoribosyl)-imidazole-4-carboxamide <=> N-(5'-Phospho-D-1'-ribulosylformimino)-5-amino-1-(5''-phospho-D-ribosyl)-4-imidazolecarboxamide (R04640, EC 5.3.1.16). Catalysed by phosphoribosylformimino-5-aminoimidazole carboxamide ribotide isomerase: hisA (BpOF4_05365).
5) N-(5'-Phospho-D-1'-ribulosylformimino)-5-amino-1-(5''-phospho-D-ribosyl)-4-imidazolecarboxamide => D-erythro-1-(Imidazol-4-yl)glycerol 3-phosphate. N-(5'-Phospho-D-1'-ribulosylformimino)-5-amino-1-(5''-phospho-D-ribosyl)-4-imidazolecarboxamide + L-Glutamine <=> D-erythro-1-(Imidazol-4-yl)glycerol 3-phosphate + 1-(5'-Phosphoribosyl)-5-amino-4-imidazolecarboxamide + L-Glutamate (R04558, EC 4.3.2.10). Catalysed by imidazole glycerol-phosphate synthase subunit HisF: hisF (BpOF4_05360); imidazole glycerol-phosphate synthase subunit HisH: hisH (BpOF4_05370).
6) D-erythro-1-(Imidazol-4-yl)glycerol 3-phosphate => 3-(Imidazol-4-yl)-2-oxopropyl phosphate. D-erythro-1-(Imidazol-4-yl)glycerol 3-phosphate <=> 3-(Imidazol-4-yl)-2-oxopropyl phosphate + H2O (R03457, EC 4.2.1.19). Catalysed by imidazoleglycerol-phosphate dehydratase: hisB (BpOF4_05375).
7) 3-(Imidazol-4-yl)-2-oxopropyl phosphate <=> L-Histidinol phosphate. L-Histidinol phosphate + 2-Oxoglutarate <=> 3-(Imidazol-4-yl)-2-oxopropyl phosphate + L-Glutamate (R03243, EC 2.6.1.9). Catalysed by histidinol-phosphate aminotransferase: hisH (BpOF4_15485).
8) L-Histidinol phosphate => L-Histidinol. L-Histidinol phosphate + H2O <=> L-Histidinol + Orthophosphate (R03013, EC 3.1.3.15). Catalysed by histidinol-phosphatase (PHP family): BpOF4_03575, hisJ (BpOF4_15175).
9) L-Histidinol => L-Histidinal. L-Histidinol + NAD+ <=> L-Histidinal + NADH + H+ (R03012, EC 1.1.1.23). Catalysed by histidinol dehydrogenase: hisD (BpOF4_05380).
10) L-Histidinal => L-Histidine. L-Histidinal + H2O + NAD+ <=> L-Histidine + NADH + H+ (R01163, EC 1.1.1.23). Catalysed by histidinol dehydrogenase: hisD.

## Histidine degradation, histidine => N-formiminoglutamate => glutamate (module M00045, complete in this genome)
1) L-Histidine => Urocanate. L-Histidine <=> Urocanate + Ammonia (R01168, EC 4.3.1.3). Catalysed by histidine ammonia-lyase: hutH (BpOF4_16695).
2) Urocanate => 4-Imidazolone-5-propanoate. 4-Imidazolone-5-propanoate <=> Urocanate + H2O (R02914, EC 4.2.1.49). Catalysed by urocanate hydratase: hutU (BpOF4_16625).
3) 4-Imidazolone-5-propanoate => N-Formimino-L-glutamate. 4-Imidazolone-5-propanoate + H2O <=> N-Formimino-L-glutamate (R02288, EC 3.5.2.7). Catalysed by imidazolonepropionase: hutI (BpOF4_16620).
4) N-Formimino-L-glutamate => N-Formyl-L-glutamate. Reaction R02286. No gene is listed for this step.
5) N-Formyl-L-glutamate => L-Glutamate. Reaction R00525. No gene is listed for this step.
* Alternative to steps 4-5: N-Formimino-L-glutamate => L-Glutamate. N-Formimino-L-glutamate + H2O <=> L-Glutamate + Formamide (R02285, EC 3.5.3.8). Catalysed by formiminoglutamase: hutG (BpOF4_16615).

## Further reactions
* Imidazole-4-acetaldehyde => Imidazole-4-acetate. Imidazole-4-acetaldehyde + NAD+ + H2O <=> Imidazole-4-acetate + NADH + H+ (R04065, EC 1.2.1.3). Catalysed by aldehyde dehydrogenase (NAD+): ywdH (BpOF4_10520), aldD (BpOF4_12550), BpOF4_16920.
* N-Methylhistamine => Methylimidazole acetaldehyde. N-Methylhistamine + H2O + Oxygen <=> Methylimidazole acetaldehyde + Ammonia + Hydrogen peroxide (R04674, EC 1.4.3.4). Catalysed by monoamine oxidase: BpOF4_04265.

## Modules complete in this genome
* Histidine biosynthesis, PRPP => histidine (M00026)
* Histidine degradation, histidine => N-formiminoglutamate => glutamate (M00045)
